L-tryptophan biosynthesis in Alloacidobacterium dinghuense

Class: Amino-acid biosynthesis. Proteins placed by automatic annotation (unreviewed entries).

Sub-pathway: L-tryptophan from chorismate
Step 1 of 5: anthranilate synthase (EC 4.1.3.27). Genes: trpE (H7849_02645, A0A7G8BK40)
  chorismate + L-glutamine = anthranilate + pyruvate + L-glutamate + H(+) [RHEA:21732]
Step 2 of 5: anthranilate phosphoribosyltransferase (EC 2.4.2.18). Genes: trpD (H7849_24465, A0A7G8BHU1)
  N-(5-phospho-beta-D-ribosyl)anthranilate + diphosphate = 5-phospho-alpha-D-ribose 1-diphosphate + anthranilate [RHEA:11768]
Step 3 of 5: phosphoribosylanthranilate isomerase (EC 5.3.1.24). Genes: trpF (H7849_23740, A0A7G8BHG8)
  N-(5-phospho-beta-D-ribosyl)anthranilate = 1-(2-carboxyphenylamino)-1-deoxy-D-ribulose 5-phosphate [RHEA:21540]
Step 4 of 5: indole-3-glycerol-phosphate synthase (EC 4.1.1.48). Genes: trpC (H7849_23745, A0A7G8BHG9)
  1-(2-carboxyphenylamino)-1-deoxy-D-ribulose 5-phosphate + H(+) = (1S,2R)-1-C-(indol-3-yl)glycerol 3-phosphate + CO2 + H2O [RHEA:23476]
Step 5 of 5: tryptophan synthase (EC 4.2.1.20). Genes: trpA (H7849_23730, A0A7G8BHG6), trpB (H7849_23735, A0A7G8BHG7)
  (1S,2R)-1-C-(indol-3-yl)glycerol 3-phosphate + L-serine = D-glyceraldehyde 3-phosphate + L-tryptophan + H2O [RHEA:10532]
